volatile benzenoid biosynthesis I (ester formation)

Organism: Malus domestica
Source: MdomesticaCyc enzyme list, placed on PMN pathways by enzyme name (computationally predicted pathway/genome database)

Steps:
1. benzyl alcohol + acetyl-CoA => benzyl acetate + coenzyme A (EC 2.3.1.224; RXN-6762)
   no enzyme is linked to this step in the database
2. benzyl alcohol + benzoyl-CoA => benzyl benzoate + coenzyme A (EC 2.3.1.196; RXN-6724)
   enzyme: benzoyl-CoA:benzyl alcohol benzoyltransferase, encoded by MD02G1001400, MD02G1013900, MD02G1014800, MD02G1015200, MD03G1080200, MD06G1016200, MD06G1016500, MD06G1017700, MD06G1018100, MD06G1018400, MD06G1018700, MD06G1019000, MD06G1019300, MD06G1020400, MD06G1020700, MD06G1020800, MD09G1262100, MD12G1038300, MD12G1039300, MD12G1039400, MD00G1201900, MD00G1202100
3. S-adenosyl-L-methionine + salicylate => methylsalicylate + S-adenosyl-L-homocysteine (EC 2.1.1.274; RXN-6723)
   enzyme: salicylate 1-O-methyltransferase, encoded by MD10G1071000, MD10G1071200, MD10G1218400, MD15G1256500
4. S-adenosyl-L-methionine + benzoate => methyl benzoate + S-adenosyl-L-homocysteine (EC 2.1.1.273; RXN-6722)
   no enzyme is linked to this step in the database

Genes (26): MD02G1001400, MD02G1013900, MD02G1014800, MD02G1015200, MD03G1080200, MD06G1016200, MD06G1016500, MD06G1017700, MD06G1018100, MD06G1018400, MD06G1018700, MD06G1019000, MD06G1019300, MD06G1020400, MD06G1020700, MD06G1020800, MD09G1262100, MD12G1038300, MD12G1039300, MD12G1039400, MD00G1201900, MD00G1202100, MD10G1071000, MD10G1071200, MD10G1218400, MD15G1256500

Identifier: PWY-4203
Pathway class: Volatile Benzenoid Biosynthesis
Evidence in the reference record: author statement, experimental
References: PMID 15326281, 12732318, 9489012, 14617060, 12226525

Summary (from the reference record of this pathway):
General information: A broad variety of volatile ester compounds have been found to constitute components of complex cocktails in numerous plants emitted to serve in both reproductive and vegetative processes. More than 1.000 low-molecular-weight organic compounds have been identified to date [PMID 15326281], most of them components of floral scents. The flower volatiles function as pollinator attractants but may also be involved in defense mechanism, such as airborne signals to attract natural predators of herbivores [PMID 12732318], to directly repel herbivores or to activate defense-related genes in neighboring plants or healthy tissue in infected plants. Methylbenzoate, methylsalicylate, benzylbenzoate and benzylacetate are found and investigated in floral scents of Clarkia breweri and Arabidopsis thaliana. Together with cinnamoic esters, terpenoids, fatty acid derivatives, C5-branched compounds, and various nitrogen and sulfur containing compounds [PMID 15326281] benzenoid esters form the core of physiologically active volatiles in plants. Certain volatiles such as methylsalicylate and methyl jasmonate (jasmonic acid biosynthesis) are also thought to be involved in cell-to-cell signaling. Special information: The acetyl CoA:acetyl alcohol acetyltransferase (BEAT) catalyzes the formation of benzylacetate in Clarkia breweri which represents 20 to 40% of the total scent output of this plant. Two other major volatiles benzylbenzoate and methylsalicylate account for 5% each of the scent [PMID 9489012]. In Arabidopsis thaliana the emission of methylsalicylate and methylbenzoate has been observed as a response to biotic and abiotic stress. The enzyme(s) catalyzing those reactions SAMT (salicylic acid methyltransferase) and BAMT (benzoic acid methyltransferase) - together with the THeobromine synthase termed as SABATH family - represent a structural related group with no significant sequence similarity to other methyltransferases. The Arabidopsis thaliana gene AtBSMT1 and its ortholog in Arabidopsis lyrata (AlBSMT1) can use both substrates (salicylic acid, benzoic acid) but express different substrate affinities [PMID 14617060]. Benzoyl-coenzyme A (CoA):benzyl alcohol benzoyl transferase (BEBT) identified from Clarkia breweri catalyzes the formation of benzylbenzoate (a major volatile) with a broader substrate specificity towards other alcohols and acetyl CoAs. Interestingly, the most similar protein to BEBT found in Arabidopsis does not accept benzoyl CoA but catalyzes the formation of cis-3-hexen-1-yl acetate, another green-leaf volatile using acetyl CoA as substrate [PMID 12226525].
